Organism: Flavobacterium tibetense. Proteins placed by automatic annotation (unreviewed entries).

Sub-pathway: L-homocysteine from O-succinyl-L-homoserine
Step 1 of 1. Genes: metZ (DPN68_07155, A0A365P1Y7)
  O-succinyl-L-homoserine + hydrogen sulfide = L-homocysteine + succinate [RHEA:27826]

Sub-pathway: L-homoserine from L-aspartate
Step 1 of 3: aspartate kinase (EC 2.7.2.4). Genes: DPN68_11860 (A0A365NZD0)
  L-aspartate + ATP = 4-phospho-L-aspartate + ADP [RHEA:23776]
Step 1 of 3: aspartate kinase (EC 2.7.2.4); homoserine dehydrogenase (EC 1.1.1.3). Genes: DPN68_07150 (A0A365P1X3)
  L-aspartate + ATP = 4-phospho-L-aspartate + ADP [RHEA:23776]
  L-homoserine + NAD(+) = L-aspartate 4-semialdehyde + NADH + H(+) [RHEA:15757]
  L-homoserine + NADP(+) = L-aspartate 4-semialdehyde + NADPH + H(+) [RHEA:15761]
Step 2 of 3: aspartate-semialdehyde dehydrogenase (EC 1.2.1.11). Genes: asd (DPN68_12250, A0A365NZA3)
  L-aspartate 4-semialdehyde + phosphate + NADP(+) = 4-phospho-L-aspartate + NADPH + H(+) [RHEA:24284]

Sub-pathway: L-methionine from L-homocysteine (MetH route)
Step 1 of 1: methionine synthase (EC 2.1.1.13). Genes: DPN68_07165 (A0A365P2C1)
  (6S)-5-methyl-5,6,7,8-tetrahydrofolate + L-homocysteine = (6S)-5,6,7,8-tetrahydrofolate + L-methionine [RHEA:11172]

Pathway: L-methionine biosynthesis via de novo pathway (amino-acid biosynthesis) in Flavobacterium tibetense.
